A KEGG organism pathway
Organism: Pseudopodoces humilis (Tibetan ground-tit) (Eukaryotes > Animals > Birds > Passeriformes)
Projected from a reference pathway through KEGG orthologs, so not all of it need apply to this organism.

## Genes
* SOCS1 (102099147): suppressor of cytokine signaling 1 [K04694]
* UBA6 (102099431): ubiquitin-like modifier-activating enzyme 6 [K10699; EC 6.2.1.45]
* NHLRC1 (102099517): E3 ubiquitin-protein ligase NHLRC1 [K10602; EC 2.3.2.27]
* SKP1 (102099878): S-phase kinase-associated protein 1 [K03094]
* ITCH (102099918): E3 ubiquitin-protein ligase Itchy homolog [K05632; EC 2.3.2.26]
* MDM2 (102099986): E3 ubiquitin-protein ligase Mdm2 isoform X1 [K06643; EC 2.3.2.27]
* DET1 (102099994): DET1 homolog isoform X2 [K10571]
* HERC2 (102100041): E3 ubiquitin-protein ligase HERC2 isoform X1 [K10595; EC 2.3.2.26]
* CDC34 (102100205): ubiquitin-conjugating enzyme E2 R1 [K02207; EC 2.3.2.23]
* UBE2D1 (102100212): ubiquitin-conjugating enzyme E2 D1 isoform X1 [K06689; EC 2.3.2.23]
* UBE2Q2 (102100348): ubiquitin-conjugating enzyme E2 Q2 [K10582; EC 2.3.2.23]
* UBE2M (102100393): NEDD8-conjugating enzyme Ubc12 [K10579; EC 2.3.2.34]
* UBE2B (102100483): ubiquitin-conjugating enzyme E2 B isoform X1 [K10574; EC 2.3.2.23]
* CUL1 (102100590): cullin-1 isoform X2 [K03347]
* UBA1 (102100702): ubiquitin-like modifier-activating enzyme 1 [K03178; EC 6.2.1.45]
* UBA7 (102100720): ubiquitin-like modifier-activating enzyme 7 [K03178; EC 6.2.1.45]
* TRIM32 (102100983): E3 ubiquitin-protein ligase TRIM32 [K10607; EC 2.3.2.27]
* UBE2J2 (102101188): ubiquitin-conjugating enzyme E2 J2 [K04554; EC 2.3.2.23]
* UBE3A (102101257): ubiquitin-protein ligase E3A isoform X1 [K10587; EC 2.3.2.26]
* KEAP1 (102101438): kelch-like ECH-associated protein 1 [K10456]
* XIAP (102101552): E3 ubiquitin-protein ligase XIAP isoform X1 [K04725; EC 2.3.2.27]
* BTRC (102101586): F-box/WD repeat-containing protein 1A isoform X1 [K03362]
* WWP1 (102101936): NEDD4-like E3 ubiquitin-protein ligase WWP1 isoform X1 [K05633; EC 2.3.2.26]
* PRPF19 (102101976): pre-mRNA-processing factor 19 [K10599; EC 2.3.2.27]
* 102102178: rho-related BTB domain-containing protein 2-like isoform X2 [K07868]
* UBE2C (102102196): ubiquitin-conjugating enzyme E2 C [K06688; EC 2.3.2.23]
* PIAS2 (102102204): E3 SUMO-protein ligase PIAS2 isoform X2 [K16063; EC 2.3.2.-]
* PPIL2 (102102440): peptidyl-prolyl cis-trans isomerase-like 2 [K10598; EC 5.2.1.8]
* SMURF2 (102102573): E3 ubiquitin-protein ligase SMURF2 [K04678; EC 2.3.2.26]
* 102102595: E3 ubiquitin-protein ligase synoviolin [K10601; EC 2.3.2.27]
* PIAS4 (102102652): E3 SUMO-protein ligase PIAS4 [K16065; EC 2.3.2.27]
* UBE3C (102102701): ubiquitin-protein ligase E3C isoform X1 [K10589; EC 2.3.2.26]
* DDB1 (102102702): DNA damage-binding protein 1 [K10610]
* FBXW7 (102102733): F-box/WD repeat-containing protein 7 isoform X1 [K10260]
* TRIM37 (102102758): E3 ubiquitin-protein ligase TRIM37 isoform X1 [K10608; EC 2.3.2.27]
* RBX1 (102102832): E3 ubiquitin-protein ligase RBX1 [K03868; EC 2.3.2.32]
* HERC1 (102102869): probable E3 ubiquitin-protein ligase HERC1 isoform X9 [K10594; EC 2.3.2.26]
* MID1 (102103044): E3 ubiquitin-protein ligase Midline-1 [K08285; EC 2.3.2.27]
* CDC20 (102103056): cell division cycle protein 20 homolog [K03363]
* CBL (102103093): E3 ubiquitin-protein ligase CBL [K04707; EC 2.3.2.27]
* FBXW11 (102103643): F-box/WD repeat-containing protein 11 isoform X1 [K03362]
* UBE2L3 (102103677): ubiquitin-conjugating enzyme E2 L3 [K04552; EC 2.3.2.23]
* MAP3K1 (102103765): mitogen-activated protein kinase kinase kinase 1 [K04416; EC 2.7.11.25]
* CBLB (102103800): E3 ubiquitin-protein ligase CBL-B isoform X1 [K22517; EC 2.3.2.27]
* 102104038: anaphase-promoting complex subunit 15-like [K25228]
* RRP8 (102104526): ribosomal RNA-processing protein 8 [K10260]
* UBE2G2 (102104599): ubiquitin-conjugating enzyme E2 G2 isoform X1 [K04555; EC 2.3.2.23]
* UBE4B (102104667): ubiquitin conjugation factor E4 B isoform X2 [K10597; EC 2.3.2.27]
* CUL3 (102104772): cullin-3 [K03869]
* RHOBTB1 (102104814): rho-related BTB domain-containing protein 1 isoform X1 [K07868]
* SAE1 (102104856): SUMO-activating enzyme subunit 1 [K10684; EC 6.2.1.45]
* TRAF6 (102105183): TNF receptor-associated factor 6 [K03175; EC 2.3.2.27]
* PRKN (102105199): E3 ubiquitin-protein ligase parkin [K04556; EC 2.3.2.31]
* RPS27A (102105249): ubiquitin-40S ribosomal protein S27a [K02977]
* MGRN1 (102105366): E3 ubiquitin-protein ligase MGRN1 isoform X2 [K10604; EC 2.3.2.27]
* ANAPC15 (102105493): anaphase-promoting complex subunit 15 [K25228]
* AIRE (102105574): autoimmune regulator [K10603]
* ANAPC11 (102105578): anaphase-promoting complex subunit 11 isoform X1 [K03358]
* UBE2Q1 (102105588): ubiquitin-conjugating enzyme E2 Q1 [K10582; EC 2.3.2.23]
* BRCA1 (102105698): breast cancer type 1 susceptibility protein isoform X1 [K10605; EC 2.3.2.27]
* UBR5 (102105713): E3 ubiquitin-protein ligase UBR5 isoform X4 [K10593; EC 2.3.2.26]
* UBA52 (102105768): ubiquitin-60S ribosomal protein L40 [K02927]
* UBE3B (102105867): ubiquitin-protein ligase E3B isoform X1 [K10588; EC 2.3.2.26]
* UBE2J1 (102105907): ubiquitin-conjugating enzyme E2 J1 isoform X1 [K10578; EC 2.3.2.23]
* UBOX5 (102106028): RING finger protein 37 [K10600; EC 2.3.2.27]
* VHL (102106299): von Hippel-Lindau disease tumor suppressor [K03871]
* CDC23 (102106305): cell division cycle protein 23 homolog isoform X1 [K03355]
* UBE2D3 (102106598): ubiquitin-conjugating enzyme E2 D3 isoform X2 [K06689; EC 2.3.2.23]
* UBE2K (102106729): ubiquitin-conjugating enzyme E2 K isoform X1 [K04649; EC 2.3.2.23]
* ANAPC2 (102106755): anaphase-promoting complex subunit 2 [K03349]
* UBE2O (102106940): E2/E3 hybrid ubiquitin-protein ligase UBE2O [K10581; EC 2.3.2.24]
* UBE2Z (102106954): ubiquitin-conjugating enzyme E2 Z [K10585; EC 2.3.2.23]
* SMURF1 (102107051): E3 ubiquitin-protein ligase SMURF1 isoform X4 [K04678; EC 2.3.2.26]
* HERC3 (102107196): probable E3 ubiquitin-protein ligase HERC3 [K10614; EC 2.3.2.26]
* SOCS3 (102107383): suppressor of cytokine signaling 3 [K04696]
* ELOB (102107461): transcription elongation factor B polypeptide 2 [K03873]
* UBE2D2 (102107483): ubiquitin-conjugating enzyme E2 D2 [K06689; EC 2.3.2.23]
* 102107587: ubiquitin-conjugating enzyme E2 E2 [K20217; EC 2.3.2.23]
* TRIP12 (102107615): E3 ubiquitin-protein ligase TRIP12 isoform X1 [K10590; EC 2.3.2.26]
* ANAPC1 (102107672): anaphase-promoting complex subunit 1 [K03348]
* UBE2R2 (102107683): ubiquitin-conjugating enzyme E2 R2 [K02207; EC 2.3.2.23]
* UBE2E1 (102107763): ubiquitin-conjugating enzyme E2 E1 [K20217; EC 2.3.2.23]
* FBXO4 (102107793): F-box only protein 4 [K10291]
* PML (102107893): protein PML [K10054; EC 2.3.2.-]
* UBE2I (102108022): SUMO-conjugating enzyme UBC9 [K10577]
* UBE2H (102108185): ubiquitin-conjugating enzyme E2 H [K10576; EC 2.3.2.23]
* RNF7 (102108340): RING-box protein 2 isoform X1 [K10611]
* UBA2 (102108351): SUMO-activating enzyme subunit 2 [K10685; EC 6.2.1.45]
* RHOBTB2 (102108355): rho-related BTB domain-containing protein 2 [K07868]
* KLHL13 (102108583): kelch-like protein 13 isoform X2 [K10447]
* 102108766: F-box only protein 2 [K10099]
* ELOC (102108972): transcription elongation factor B polypeptide 1 isoform X1 [K03872]
* SKP2 (102109076): S-phase kinase-associated protein 2 isoform X3 [K03875]
* UBE2W (102109159): ubiquitin-conjugating enzyme E2 W [K10688; EC 2.3.2.23, 2.3.2.25]
* ERCC8 (102109325): DNA excision repair protein ERCC-8 [K10570]
* HUWE1 (102110173): E3 ubiquitin-protein ligase HUWE1 [K10592; EC 2.3.2.26]
* BIRC2 (102110239): baculoviral IAP repeat-containing protein 2 [K16060]
* UBE4A (102110358): ubiquitin conjugation factor E4 A [K10596; EC 2.3.2.27]
* RCHY1 (102110475): RING finger and CHY zinc finger domain-containing protein 1 [K10144; EC 2.3.2.27]
* UBE2QL1 (102110484): ubiquitin-conjugating enzyme E2Q-like protein 1 [K10582; EC 2.3.2.23]
* SIAH1 (102110589): E3 ubiquitin-protein ligase SIAH1 isoform X1 [K04506; EC 2.3.2.27]
* UBE2A (102110712): ubiquitin-conjugating enzyme E2 A [K10573; EC 2.3.2.23]
* CDC16 (102110941): cell division cycle protein 16 homolog isoform X1 [K03353]
* CUL2 (102110949): cullin-2 [K03870]
* CDC26 (102110981): anaphase-promoting complex subunit CDC26 [K03359]
* UBE2E3 (102111254): ubiquitin-conjugating enzyme E2 E3 [K20217; EC 2.3.2.23]
* FZR1 (102111298): fizzy-related protein homolog [K03364]
* PIAS1 (102111383): E3 SUMO-protein ligase PIAS1 isoform X4 [K04706; EC 2.3.2.-]
* ANAPC13 (102111542): anaphase-promoting complex subunit 13 [K12456]
* NEDD4L (102111610): E3 ubiquitin-protein ligase NEDD4-like isoform X6 [K13305; EC 2.3.2.26]
* ANAPC4 (102111623): anaphase-promoting complex subunit 4 isoform X1 [K03351]
* HERC4 (102111662): probable E3 ubiquitin-protein ligase HERC4 isoform X1 [K10615; EC 2.3.2.26]
* ANAPC7 (102112182): anaphase-promoting complex subunit 7 [K03354]
* COP1 (102112259): E3 ubiquitin-protein ligase RFWD2 isoform X1 [K10143; EC 2.3.2.27]
* NEDD4 (102112350): E3 ubiquitin-protein ligase NEDD4 isoform X2 [K10591; EC 2.3.2.26]
* UBE2F (102112379): NEDD8-conjugating enzyme UBE2F [K10687; EC 2.3.2.34]
* STUB1 (102112424): E3 ubiquitin-protein ligase CHIP [K09561; EC 2.3.2.27]
* FBXW8 (102112555): F-box/WD repeat-containing protein 8 [K10264]
* ANAPC16 (102112709): anaphase-promoting complex subunit 16 [K25229]
* BIRC6 (102112753): baculoviral IAP repeat-containing protein 6 isoform X1 [K10586; EC 2.3.2.23]
* CUL4A (102112844): cullin-4A [K10609]
* WWP2 (102113277): NEDD4-like E3 ubiquitin-protein ligase WWP2 isoform X1 [K05630; EC 2.3.2.26]
* CDC27 (102113279): cell division cycle protein 27 homolog isoform X1 [K03350]
* ANAPC5 (102113315): anaphase-promoting complex subunit 5 [K03352]
* CUL4B (102113382): cullin-4B [K10609]
* UBE2G1 (102113446): ubiquitin-conjugating enzyme E2 G1 isoform X1 [K10575; EC 2.3.2.23]
* UBA3 (102113491): NEDD8-activating enzyme E1 catalytic subunit isoform X2 [K10686; EC 6.2.1.64]
* BIRC7 (102113568): baculoviral IAP repeat-containing protein 7 [K16061]
* DDB2 (102113625): LOW QUALITY PROTEIN: DNA damage-binding protein 2 [K10140]
* UBE2N (102113914): ubiquitin-conjugating enzyme E2 N [K10580; EC 2.3.2.23]
* LOC102114071 (102114071): ubiquitin-conjugating enzyme E2-18 kDa-like [K04552; EC 2.3.2.23]
* FANCL (102114297): E3 ubiquitin-protein ligase FANCL [K10606; EC 2.3.2.27]
* ANAPC10 (102114493): anaphase-promoting complex subunit 10 [K03357]
* CUL5 (102114708): cullin-5 [K10612]
* 106628740: LOW QUALITY PROTEIN: E3 ubiquitin-protein ligase synoviolin-like [K10601; EC 2.3.2.27]

Name of this pathway: Ubiquitin mediated proteolysis - Pseudopodoces humilis (Tibetan ground-tit)
KEGG pathway phi04120
Class: Genetic Information Processing > Folding, sorting and degradation

Protein ubiquitination plays an important role in eukaryotic cellular processes. It mainly functions as a signal for 26S proteasome dependent protein degradation. The addition of ubiquitin to proteins being degraded is performed by a reaction cascade consisting of three enzymes, named E1 (ubiquitin activating enzyme), E2 (ubiquitin conjugating enzyme), and E3 (ubiquitin ligase). Each E3 has specificity to its substrate, or proteins to be targeted by ubiquitination. Many E3s are discovered in eukaryotes and they are classified into four types: HECT type, U-box type, single RING-finger type, and multi-subunit RING-finger type. Multi-subunit RING-finger E3s are exemplified by cullin-Rbx E3s and APC/C. They consist of a RING-finger-containing subunit (RBX1 or RBX2) that functions to bind E2s, a scaffold-like cullin molecule, adaptor proteins, and a target recognizing subunit that binds substrates.

## Related pathways
* Proteasome
